KDO(2)-lipid A biosynthesis in Croceicoccus marinus

Class: Glycolipid biosynthesis. Proteins placed by automatic annotation (unreviewed entries).

Other members. Genes: acpP (A9D14_07975, A0A1Z1FBQ0)
